Pathway: Peroxisome - Pseudomonas fragi
KEGG pathway pfz04146
Organism: Pseudomonas fragi (Prokaryotes > Bacteria > other Gammaproteobacteria > Pseudomonas)
The steps and any description are KEGG's general ones. This genome's genes are matched to them by orthology.
Only part of this genome's gene assignments is listed here.
Class: Cellular Processes > Transport and catabolism

[Genes]
  AV641_07975: isocitrate dehydrogenase [K00031; EC 1.1.1.42]
  AV641_16170: hydroxymethylglutaryl-CoA lyase [K01640; EC 4.1.3.4]
  AV641_17395: long-chain fatty acid--CoA ligase [K01897; EC 6.2.1.3]
  AV641_17400: long-chain fatty acid--CoA ligase [K01897; EC 6.2.1.3]
  AV641_16010: NADH pyrophosphatase [K03426; EC 3.6.1.22]
  katE (AV641_00715): catalase HPII [K03781; EC 1.11.1.6]
  AV641_02675: catalase [K03781; EC 1.11.1.6]
  AV641_03480: catalase [K03781; EC 1.11.1.6]
  AV641_10215: catalase [K03781; EC 1.11.1.6]
  AV641_05840: superoxide dismutase [K04564; EC 1.15.1.1]
  AV641_18925: superoxide dismutase [K04564; EC 1.15.1.1]
